# Redox homeostasis > tocopherol biosynthesis > homogentisate phytyltransferase (VTE2/HPT)

Organism: Ananas comosus
Source: MapMan bin assignment (PLAZA 5.0)

Genes assigned to this bin (3):
- Aco008193
- LOC109724545 (probable homogentisate phytyltransferase 1, chloroplastic)
- Aco027576

Identifier: 10.6.3
Parent bin: Redox homeostasis > tocopherol biosynthesis
